3',5'-cyclic AMP degradation in Sarcoptes scabiei

Class: Purine metabolism. Proteins placed by automatic annotation (unreviewed entries).

Other members. Genes: SSS_2712 (A0A834R8X0)
